Pathway: Mucin type O-glycan biosynthesis - Caretta caretta (Loggerhead turtle)
KEGG pathway ccay00512
Organism: Caretta caretta (Loggerhead turtle) (Eukaryotes > Animals > Reptiles > Testudines)
Genes are placed on KEGG's reference pathway by orthology. The organism may not use every step.
Class: Metabolism > Glycan biosynthesis and metabolism

O-glycan biosynthesis, mucin type core (module M00056, partly present)
1. [Protein]-L-serine + UDP-N-acetyl-D-galactosamine => Tn antigen. UDP-N-acetyl-D-galactosamine + [Protein]-L-serine <=> UDP + Tn antigen (R05907, EC 2.4.1.41). Catalysed by polypeptide N-acetylgalactosaminyltransferase: GALNT9 (125622996), GALNT17 (125623940), GALNT6 (125627652), GALNT4 (125630113), GALNT8 (125630338), GALNT11 (125631220), GALNT15 (125631595), GALNT1 (125631886), GALNT12 (125631957), GALNT14 (125633710), GALNT2 (125633920), GALNTL6 (125635702), GALNT7 (125635704), GALNT18 (125638451), GALNT16 (125639202), GALNT10 (125641872), GALNT13 (125644852), GALNT3 (125645013).
2. Tn antigen => Thomsen-Friedenreich antigen. UDP-D-galactose + Tn antigen <=> UDP + Thomsen-Friedenreich antigen (R05908, EC 2.4.1.122). Catalysed by glycoprotein-N-acetylgalactosamine 3-beta-galactosyltransferase: 125627702, 125627707, C1GALT1 (125631465); C1GALT1-specific chaperone 1: C1GALT1C1 (125642564).
3. Thomsen-Friedenreich antigen => (Gal)1 (GalNAc)1 (GlcNAc)1 (Ser/Thr)1. UDP-N-acetyl-D-glucosamine + Thomsen-Friedenreich antigen <=> UDP + G00025 (R05912, EC 2.4.1.102). Catalysed by N-acetylglucosaminyltransferase 3, mucin type: GCNT3 (125644277); beta-1,6-N-acetylglucosaminyltransferase 4: GCNT4 (125637001).
4. From the product of step 1: Tn antigen => (GalNAc)1 (GlcNAc)1 (Ser/Thr)1. Reaction R05909. No gene is listed for this step.
5. (GalNAc)1 (GlcNAc)1 (Ser/Thr)1 => (GalNAc)1 (GlcNAc)2 (Ser/Thr)1. UDP-N-acetyl-D-glucosamine + G00028 <=> UDP + G00029 (R05915, EC 2.4.1.148). Catalysed by N-acetylglucosaminyltransferase 3, mucin type: GCNT3.
6. From the product of step 1: Tn antigen => (GalNAc)1 (GlcNAc)1 (Ser/Thr)1. Reaction R05910. No gene is listed for this step.

Further reactions
* Tn antigen => Sialyl-Tn antigen. CMP-N-acetylneuraminate + Tn antigen <=> CMP + Sialyl-Tn antigen (R05911, EC 2.4.3.3). Catalysed by alpha-N-acetylgalactosaminide alpha-2,6-sialyltransferase (sialyltransferase 7A): ST6GALNAC1 (125621364).
* Thomsen-Friedenreich antigen => Sialyl T antigen. CMP-N-acetylneuraminate + Thomsen-Friedenreich antigen <=> CMP + Sialyl T antigen (R05913, EC 2.4.3.4). Catalysed by beta-galactoside alpha-2,3-sialyltransferase (sialyltransferase 4A): ST3GAL1 (125632862); beta-galactoside alpha-2,3-sialyltransferase (sialyltransferase 4B): ST3GAL2 (125620748).
* Sialyl T antigen => (Gal)1 (GalNAc)1 (Neu5Ac)2 (Ser/Thr)1. CMP-N-acetylneuraminate + Sialyl T antigen <=> CMP + G00027 (R05914, EC 2.4.3.3, 2.4.3.7). Catalysed by N-acetylgalactosaminide alpha-2,6-sialyltransferase (sialyltransferase 7C): ST6GALNAC3 (125641250); N-acetylgalactosaminide alpha-2,6-sialyltransferase (sialyltransferase 7D): ST6GALNAC4 (125623308); alpha-N-acetylgalactosaminide alpha-2,6-sialyltransferase (sialyltransferase 7A): ST6GALNAC1; alpha-N-acetylgalactosaminide alpha-2,6-sialyltransferase (sialyltransferase 7B): 125621007, ST6GALNAC2 (125621367).
* Thomsen-Friedenreich antigen => (Gal)1 (GalNAc)1 (Neu5Ac)1 (Ser/Thr)1. CMP-N-acetylneuraminate + Thomsen-Friedenreich antigen <=> CMP + G10794 (R12704, EC 2.4.3.3). Catalysed by alpha-N-acetylgalactosaminide alpha-2,6-sialyltransferase (sialyltransferase 7A): ST6GALNAC1; alpha-N-acetylgalactosaminide alpha-2,6-sialyltransferase (sialyltransferase 7B): 125621007, ST6GALNAC2.
* Thomsen-Friedenreich antigen => (Gal)1 (GalNAc)1 (GlcNAc)1 (Ser/Thr)1. UDP-N-acetyl-D-glucosamine + Thomsen-Friedenreich antigen <=> UDP + G13153 (R12705). Catalysed by beta-1,3-N-acetylglucosaminyltransferase 3: B3GNT3 (125627120).
* (GalNAc)1 (GlcNAc)1 (Ser/Thr)1 => (Gal)1 (GalNAc)1 (GlcNAc)1 (Ser/Thr)1. UDP-D-galactose + G00031 <=> UDP + G00032 (R07628, EC 2.4.1.-). Catalysed by beta-1,4-galactosyltransferase 5: B4GALT5 (125622110).
